Pfreii (Penicillium-GEMs): sphingolipid recycling and degradation (yeast)
Organism: Penicillium freii
4 reactions and 2 genes.
The model file names no subsystems; reactions are grouped by the subsystem or pathway that their identifiers have in BiGG, VMH, KEGG or MetaCyc, so a group may be only a fragment of its pathway.

reaction | equation | compartment | EC | gene rule | PMID
no name ENZRXN3O-1008 | sphinganine 1-phosphate => palmitaldehyde + O-phosphoethanolamine | several | - | KUM64125.1 | -
no name ENZRXN-20932 | a mannosyl-diphosphoinositol-alpha hydroxyphytoceramide + H2O => phosphoinositol-beta-mannoside-phosphoinositol + a (2'R)-2'-hydroxy-phytoceramide | several | - | KUM63376.1 | -
no name ENZRXN-20931 | a mannosyl-inositol-phospho-alpha hydroxyphytoceramide + H2O => phosphoinositol-beta-mannoside + a (2'R)-2'-hydroxy-phytoceramide + H+ (PROTON_CCO-CYTOSOL) | several | - | KUM63376.1 | -
no name ENZRXN-20930 | H2O + an inositol-phospho-alpha hydroxyphytoceramide => H+ (PROTON_CCO-CYTOSOL) + a (2'R)-2'-hydroxy-phytoceramide + 1D-myo-inositol 1-monophosphate | several | - | KUM63376.1 | -